Pathway: O-Antigen nucleotide sugar biosynthesis - Ketobacter alkanivorans
KEGG pathway kak00541
Organism: Ketobacter alkanivorans (Prokaryotes > Bacteria > other Gammaproteobacteria > Ketobacter)
Derived from the reference map by orthology, which does not show that the pathway is active here.
Class: Metabolism > Glycan biosynthesis and metabolism

## CMP-KDO biosynthesis, ribulose-5P => CMP-KDO (module M00063, complete in this genome)
(1) D-Ribulose 5-phosphate <=> D-Arabinose 5-phosphate. D-Arabinose 5-phosphate <=> D-Ribulose 5-phosphate (R01530, EC 5.3.1.13). Catalysed by arabinose-5-phosphate isomerase: Kalk_17215.
(2) D-Arabinose 5-phosphate => 3-Deoxy-D-manno-octulosonate 8-phosphate. 3-Deoxy-D-manno-octulosonate 8-phosphate + Orthophosphate <=> Phosphoenolpyruvate + D-Arabinose 5-phosphate + H2O (R03254, EC 2.5.1.55). Catalysed by 2-dehydro-3-deoxyphosphooctonate aldolase (KDO 8-P synthase): Kalk_04370.
(3) 3-Deoxy-D-manno-octulosonate 8-phosphate => 3-Deoxy-D-manno-octulosonate. 3-Deoxy-D-manno-octulosonate 8-phosphate + H2O <=> 3-Deoxy-D-manno-octulosonate + Orthophosphate (R03350, EC 3.1.3.45). Catalysed by 3-deoxy-D-manno-octulosonate 8-phosphate phosphatase (KDO 8-P phosphatase): Kalk_17210.
(4) 3-Deoxy-D-manno-octulosonate => CMP-3-deoxy-D-manno-octulosonate. CTP + 3-Deoxy-D-manno-octulosonate <=> Diphosphate + CMP-3-deoxy-D-manno-octulosonate (R03351, EC 2.7.7.38). Catalysed by 3-deoxy-manno-octulosonate cytidylyltransferase (CMP-KDO synthetase): Kalk_20245.

## Further reactions
* UDP-N-acetyl-alpha-D-glucosamine => UDP-2-acetamido-2,6-dideoxy-beta-L-arabino-hexos-4-ulose. UDP-N-acetyl-alpha-D-glucosamine <=> UDP-2-acetamido-2,6-dideoxy-beta-L-arabino-hexos-4-ulose + H2O (R09697, EC 4.2.1.115). Catalysed by UDP-N-acetylglucosamine 4,6-dehydratase: pseB (Kalk_15475).
* UDP-glucose => UDP-glucuronate. UDP-glucose + H2O + 2 NAD+ <=> UDP-glucuronate + 2 NADH + 2 H+ (R00286, EC 1.1.1.22). Catalysed by UDPglucose 6-dehydrogenase: Kalk_13900.
* Sedoheptulose 7-phosphate <=> D-glycero-beta-D-manno-Heptose 7-phosphate (R05645, EC 5.3.1.28). Catalysed by D-sedoheptulose 7-phosphate isomerase: Kalk_17350.
* CDP-4-dehydro-6-deoxy-D-glucose => CDP-4-dehydro-3,6-dideoxy-D-glucose. CDP-4-dehydro-3,6-dideoxy-D-glucose + NAD+ + H2O <=> CDP-4-dehydro-6-deoxy-D-glucose + NADH + H+ (R03391, EC 1.17.1.1). Catalysed by CDP-4-dehydro-6-deoxyglucose reductase, E3: Kalk_09125.
* CDP-4-dehydro-6-deoxy-D-glucose => CDP-4-dehydro-3,6-dideoxy-D-glucose. CDP-4-dehydro-3,6-dideoxy-D-glucose + NADP+ + H2O <=> CDP-4-dehydro-6-deoxy-D-glucose + NADPH + H+ (R03392, EC 1.17.1.1). Catalysed by CDP-4-dehydro-6-deoxyglucose reductase, E3: Kalk_09125.
* Sedoheptulose 7-phosphate <=> D-glycero-alpha-D-manno-Heptose 7-phosphate (R09769, EC 5.3.1.28). Catalysed by D-sedoheptulose 7-phosphate isomerase: Kalk_17350.
* D-Glucose 1-phosphate <=> UDP-glucose. UTP + D-Glucose 1-phosphate <=> Diphosphate + UDP-glucose (R00289, EC 2.7.7.9). Catalysed by UTP--glucose-1-phosphate uridylyltransferase: galU (Kalk_00280).
* N-Acetyl-alpha-D-glucosamine 1-phosphate => UDP-N-acetyl-alpha-D-glucosamine. UTP + N-Acetyl-alpha-D-glucosamine 1-phosphate <=> Diphosphate + UDP-N-acetyl-alpha-D-glucosamine (R00416, EC 2.7.7.23). Catalysed by bifunctional UDP-N-acetylglucosamine pyrophosphorylase / glucosamine-1-phosphate N-acetyltransferase: glmU (Kalk_11915).

## Modules complete in this genome
* CMP-KDO biosynthesis, ribulose-5P => CMP-KDO (M00063)
